Organism: Poecilia formosa. Proteins placed by automatic annotation (unreviewed entries).

Member: trimethyllysine dioxygenase (EC 1.14.11.8). Genes: ENSPFOG00000019134.1 (A0A087YMJ4)
  N(6),N(6),N(6)-trimethyl-L-lysine + 2-oxoglutarate + O2 = (3S)-3-hydroxy-N(6),N(6),N(6)-trimethyl-L-lysine + succinate + CO2 [RHEA:14181]
Member: gamma-butyrobetaine dioxygenase (EC 1.14.11.1). Genes: ENSPFOG00000004529.1 (A0A087XFH3)
  4-(trimethylamino)butanoate + 2-oxoglutarate + O2 = carnitine + succinate + CO2 [RHEA:24028]

Pathway: carnitine biosynthesis (amine and polyamine biosynthesis) in Poecilia formosa.
